# Riboflavin metabolism - Clostridium sp. AWRP
KEGG pathway clos00740
Organism: Clostridium sp. AWRP (Prokaryotes > Bacteria > Clostridia > Clostridium)
Genes are placed on KEGG's reference pathway by orthology. The organism may not use every step.
Class: Metabolism > Metabolism of cofactors and vitamins

Riboflavin biosynthesis, plants and bacteria, GTP => riboflavin/FMN/FAD (module M00125, partly present):
1) GTP => 2,5-Diamino-6-(5-phospho-D-ribosylamino)pyrimidin-4(3H)-one. GTP + 4 H2O <=> Formate + 2,5-Diamino-6-(5-phospho-D-ribosylamino)pyrimidin-4(3H)-one + 2 Orthophosphate (R00425, EC 3.5.4.25). Catalysed by 3,4-dihydroxy 2-butanone 4-phosphate synthase / GTP cyclohydrolase II: DMR38_11375.
2) 2,5-Diamino-6-(5-phospho-D-ribosylamino)pyrimidin-4(3H)-one => 5-Amino-6-(5'-phosphoribosylamino)uracil. 2,5-Diamino-6-(5-phospho-D-ribosylamino)pyrimidin-4(3H)-one + H2O <=> 5-Amino-6-(5'-phosphoribosylamino)uracil + Ammonia (R03459, EC 3.5.4.26). Catalysed by diaminohydroxyphosphoribosylaminopyrimidine deaminase / 5-amino-6-(5-phosphoribosylamino)uracil reductase: ribD (DMR38_11385).
3) 5-Amino-6-(5'-phosphoribosylamino)uracil => 5-Amino-6-(5'-phospho-D-ribitylamino)uracil. 5-Amino-6-(5'-phospho-D-ribitylamino)uracil + NADP+ <=> 5-Amino-6-(5'-phosphoribosylamino)uracil + NADPH + H+ (R03458, EC 1.1.1.193). Catalysed by diaminohydroxyphosphoribosylaminopyrimidine deaminase / 5-amino-6-(5-phosphoribosylamino)uracil reductase: ribD.
4) 5-Amino-6-(5'-phospho-D-ribitylamino)uracil => 5-Amino-6-(1-D-ribitylamino)uracil. Reaction R07280. No gene is listed for this step.
5) New starting compound: D-Ribulose 5-phosphate => L-3,4-Dihydroxybutan-2-one 4-phosphate. D-Ribulose 5-phosphate <=> L-3,4-Dihydroxybutan-2-one 4-phosphate + Formate (R07281, EC 4.1.99.12). Catalysed by 3,4-dihydroxy 2-butanone 4-phosphate synthase / GTP cyclohydrolase II: DMR38_11375.
6) 5-Amino-6-(1-D-ribitylamino)uracil + L-3,4-Dihydroxybutan-2-one 4-phosphate => 6,7-Dimethyl-8-(D-ribityl)lumazine. 5-Amino-6-(1-D-ribitylamino)uracil + L-3,4-Dihydroxybutan-2-one 4-phosphate <=> 6,7-Dimethyl-8-(D-ribityl)lumazine + 2 H2O + Orthophosphate (R04457, EC 2.5.1.78). Catalysed by 6,7-dimethyl-8-ribityllumazine synthase: DMR38_11370.
7) 6,7-Dimethyl-8-(D-ribityl)lumazine => Riboflavin. 2 6,7-Dimethyl-8-(D-ribityl)lumazine <=> Riboflavin + 5-Amino-6-(1-D-ribitylamino)uracil (R00066, EC 2.5.1.9). Catalysed by riboflavin synthase: DMR38_11380.
8) Riboflavin => FMN. ATP + Riboflavin <=> ADP + FMN (R00549, EC 2.7.1.26). Catalysed by riboflavin kinase / FMN adenylyltransferase: DMR38_06680.
9) FMN => FAD. ATP + FMN <=> Diphosphate + FAD (R00161, EC 2.7.7.2). Catalysed by riboflavin kinase / FMN adenylyltransferase: DMR38_06680.

Further reactions:
* Dimethylallyl phosphate + Reduced FMN => Prenylated FMNH2. Dimethylallyl phosphate + Reduced FMN <=> Prenylated FMNH2 + Orthophosphate (R11225, EC 2.5.1.129). Catalysed by flavin prenyltransferase: DMR38_08890.
* Dimethylallyl diphosphate => Dimethylallyl phosphate. Dimethylallyl diphosphate + H2O <=> Dimethylallyl phosphate + Orthophosphate (R12896, EC 3.6.1.-). Catalysed by ADP-ribose diphosphatase: DMR38_05645, DMR38_16050.
* Prenol => Dimethylallyl phosphate. Prenol + ATP <=> Dimethylallyl phosphate + ADP (R12897, EC 2.7.1.-). Catalysed by hydroxyethylthiazole kinase: thiM (DMR38_16535), thiM (DMR38_17545).
